# glysoja_019506 targets

Organism: Glycine soja
Source: PlantRegMap
Method: promoter motif matches that lie in conserved elements or pass the FunTFBS conservation filter

Targets with a functional binding site (FunTFBS) (25):
glysoja_003852, glysoja_026151, glysoja_013021, glysoja_008547, glysoja_017597, glysoja_027886, glysoja_003984, glysoja_033314, glysoja_046401, glysoja_014008, glysoja_006968, glysoja_009911, glysoja_007438, glysoja_031078, glysoja_012795, glysoja_046005, glysoja_047300, glysoja_006624, glysoja_006094, glysoja_030366, glysoja_016574, glysoja_036062, glysoja_046282, glysoja_003442, glysoja_013267

Targets with a motif in a conserved element (238):
glysoja_000017, glysoja_000356, glysoja_000662, glysoja_000682, glysoja_000784, glysoja_000803, glysoja_000809, glysoja_001135, glysoja_001400, glysoja_001808, glysoja_001975, glysoja_002380, glysoja_002546, glysoja_002558, glysoja_002561, glysoja_002775, glysoja_003479, glysoja_003855, glysoja_003865, glysoja_004639, glysoja_004650, glysoja_005221, glysoja_005296, glysoja_005531, glysoja_005766,
glysoja_005793, glysoja_006205, glysoja_006283, glysoja_006309, glysoja_006598, glysoja_006676, glysoja_006928, glysoja_007263, glysoja_007950, glysoja_008104, glysoja_008176, glysoja_008226, glysoja_008261, glysoja_008373, glysoja_008416, glysoja_008695, glysoja_009054, glysoja_009146, glysoja_009200, glysoja_009446, glysoja_009825, glysoja_009844, glysoja_010315, glysoja_010410, glysoja_010763,
glysoja_011305, glysoja_011620, glysoja_011854, glysoja_011906, glysoja_012245, glysoja_012671, glysoja_013038, glysoja_013161, glysoja_013361, glysoja_013619, glysoja_013629, glysoja_014242, glysoja_014568, glysoja_014680, glysoja_014813, glysoja_014863, glysoja_015080, glysoja_015156, glysoja_015785, glysoja_015790, glysoja_015799, glysoja_016267, glysoja_016546, glysoja_016758, glysoja_016898,
glysoja_016955, glysoja_017115, glysoja_017567, glysoja_017620, glysoja_017625, glysoja_017628, glysoja_017826, glysoja_018241, glysoja_018351, glysoja_018397, glysoja_018413, glysoja_018559, glysoja_018612, glysoja_019053, glysoja_019140, glysoja_019198, glysoja_019506, glysoja_019800, glysoja_019874, glysoja_019990, glysoja_020089, glysoja_020107, glysoja_020631, glysoja_021079, glysoja_021302,
glysoja_021307, glysoja_021880, glysoja_022057, glysoja_022385, glysoja_022399, glysoja_022466, glysoja_022837, glysoja_023132, glysoja_023219, glysoja_023546, glysoja_023865, glysoja_023900, glysoja_024519, glysoja_025084, glysoja_025143, glysoja_025271, glysoja_025667, glysoja_026333, glysoja_026707, glysoja_026742, glysoja_026924, glysoja_027305, glysoja_027630, glysoja_027707, glysoja_027845,
glysoja_028062, glysoja_028154, glysoja_028438, glysoja_028470, glysoja_028586, glysoja_028825, glysoja_029532, glysoja_029926, glysoja_029985, glysoja_030190, glysoja_030285, glysoja_030718, glysoja_030851, glysoja_030885, glysoja_031573, glysoja_032160, glysoja_032253, glysoja_032408, glysoja_032534, glysoja_032969, glysoja_033374, glysoja_033406, glysoja_033416, glysoja_033430, glysoja_033511,
glysoja_033604, glysoja_033800, glysoja_033878, glysoja_034288, glysoja_034508, glysoja_034516, glysoja_035040, glysoja_035261, glysoja_035803, glysoja_035907, glysoja_036075, glysoja_036155, glysoja_036479, glysoja_036685, glysoja_036770, glysoja_037393, glysoja_038271, glysoja_038520, glysoja_038643, glysoja_038667, glysoja_038947, glysoja_038980, glysoja_039115, glysoja_039147, glysoja_039296,
glysoja_039401, glysoja_039454, glysoja_039473, glysoja_040541, glysoja_040683, glysoja_041146, glysoja_041277, glysoja_041488, glysoja_041612, glysoja_041867, glysoja_041869, glysoja_042300, glysoja_042474, glysoja_042734, glysoja_042901, glysoja_043129, glysoja_043170, glysoja_043248, glysoja_043496, glysoja_043573, glysoja_043574, glysoja_043690, glysoja_043765, glysoja_044170, glysoja_044184,
glysoja_044372, glysoja_044402, glysoja_044569, glysoja_044639, glysoja_044688, glysoja_044906, glysoja_044922, glysoja_045374, glysoja_045743, glysoja_045770, glysoja_045800, glysoja_045852, glysoja_045868, glysoja_046257, glysoja_046296, glysoja_046429, glysoja_046436, glysoja_046437, glysoja_046701, glysoja_046810, glysoja_046919, glysoja_047091, glysoja_047327, glysoja_047508, glysoja_048195,
glysoja_048300, glysoja_048378, glysoja_048696, glysoja_048937, glysoja_049016, glysoja_049062, glysoja_049187, glysoja_049313, glysoja_049369, glysoja_049707, glysoja_049818, glysoja_049919, glysoja_050048
